MapMan bin: Cell cycle organisation > organelle division > plastid division > dynamin-like protein (ARC5)
Species: Salvia bowleyana
Database: MapMan bin assignment (PLAZA 5.0)
Identifier: 13.6.1.3
Parent bin: Cell cycle organisation > organelle division > plastid division

Genes assigned to this bin (1):
- SalBow5G1047
